Pyrimidine biosynthesis in Agrococcus sp. SGAir0287

Genome GCF_005484985.1 (Actinomycetota); 9 of 10 orthologous groups present.

- PyrB, Asparta (COG0540; Hte carbamoyltransferase, catalytic subunit): C1N71_RS07620 (WP_137755842.1, 312 aa)
- AllB, Dihydroorotase (COG0044; EC 3.5.2.3): C1N71_RS07615 (WP_137755841.1, 428 aa), C1N71_RS10215 (WP_137756300.1, 478 aa)
- PyrD, Dihydroorotate dehydrogenase (COG0167; EC 1.3.5.2): C1N71_RS08675 (WP_137757277.1, 340 aa)
- PyrE, Orotate phosphoribosyltransferase (COG0461; EC 2.4.2.10): C1N71_RS01645 (WP_137754818.1, 183 aa)
- PyrF, Orotidine-5'-phosphate decarboxylase (COG0284; EC 4.1.1.23): C1N71_RS07595 (WP_137755837.1, 270 aa)
- Adk, Adenylate kinase (COG0563; EC 2.7.4.3): C1N71_RS06500 (WP_137755655.1, 187 aa), C1N71_RS11925 (WP_137756610.1, 194 aa), C1N71_RS13680 (WP_137756917.1, 172 aa)
- PyrH, Uridylate kinase (COG0528; EC 2.7.4.22): C1N71_RS05655 (WP_137755519.1, 239 aa)
- Ndk, Nucleoside diphosphate kinase (COG0105; EC 2.7.4.6): C1N71_RS06210 (WP_137755607.1, 136 aa)
- PyrG, CTP synthase (UTP-ammonia lyase) (COG0504; EC 6.3.4.2): C1N71_RS09205 (WP_175414170.1, 558 aa)
Not found in this genome: PyrC (COG0418)
